Pathway: Mismatch repair - Gelria sp. Kuro-4
KEGG pathway gek03430
Organism: Gelria sp. Kuro-4 (Prokaryotes > Bacteria > Clostridia > Gelria)
Derived from the reference map by orthology, which does not show that the pathway is active here.
Only part of this genome's gene assignments is listed here.
Class: Genetic Information Processing > Replication and repair

Genes
- ligA (kuro4_21990): DNA ligase [K01972; EC 6.5.1.2]
- kuro4_11220: DNA-directed DNA polymerase [K02337; EC 2.7.7.7]
- kuro4_21500: DNA-directed DNA polymerase [K02337; EC 2.7.7.7]
- kuro4_05400: DNA polymerase III subunit beta [K02338; EC 2.7.7.7]
- yqeN (kuro4_13210): hypothetical protein [K02340; EC 2.7.7.7]
- holB (kuro4_04690): DNA polymerase III subunit delta' [K02341; EC 2.7.7.7]
- kuro4_04820: hypothetical protein [K02343; EC 2.7.7.7]
- kuro4_06360: single-stranded DNA-binding protein [K03111]
- mutS (kuro4_18070): DNA mismatch repair protein MutS [K03555]
- mutL (kuro4_18080): DNA mismatch repair protein MutL [K03572]
- kuro4_18920: exodeoxyribonuclease VII large subunit [K03601; EC 3.1.11.6]
- kuro4_18910: hypothetical protein [K03602; EC 3.1.11.6]
- pcrA (kuro4_22000): DNA helicase [K03657; EC 5.6.2.4]
- polC (kuro4_17410): DNA polymerase III PolC-type [K03763; EC 2.7.7.7]
- mutS2 (kuro4_20420): endonuclease MutS2 [K07456]
- kuro4_19830: hypothetical protein [K07462; EC 3.1.-.-]
